Pathway: Sesquiterpenoid and triterpenoid biosynthesis - Streptomyces harbinensis
KEGG pathway shar00909
Organism: Streptomyces harbinensis (Prokaryotes > Bacteria > Actinomycetota > Streptomyces)
Projected from a reference pathway through KEGG orthologs, so not all of it need apply to this organism.
Only part of this genome's gene assignments is listed here.
Class: Metabolism > Metabolism of terpenoids and polyketides

Sesquiterpenoids (C15 terpenoids) are a group of terpenoids consisting of three isoprene units. They are derive from farnesyl diphosphate (FPP) and can be cyclized to produce various skeletal structures. Sesquiterpenoid biosynthesis begins with the loss of diphosphate from FPP under the action of sesquiterpene synthesis enzymes, generating an allylic cation that is highly susceptible to intramolecular attacks. Cyclization of the farnesyl cation may take place onto either of the remaining double bonds with the result that 6-, 10-, or 11-membered rings may be formed. Many sesquiterpenoids have been isolated from plants, fungi, marine organisms, and Streptomyces species. This map shows a few examples of acyclic and cyclic sesquiterpenoids.

Reactions
trans,trans-Farnesyl diphosphate => Presqualene diphosphate. 2 trans,trans-Farnesyl diphosphate <=> Diphosphate + Presqualene diphosphate (R00702, EC 2.5.1.21). Catalysed by farnesyl-diphosphate farnesyltransferase: HUT13_20945.
Presqualene diphosphate => Squalene. Presqualene diphosphate + NADPH + H+ <=> Diphosphate + Squalene + NADP+ (R02872, EC 2.5.1.21). Catalysed by farnesyl-diphosphate farnesyltransferase: HUT13_20945.
Squalene <=> Diploptene (R07322, EC 5.4.99.17). Catalysed by squalene-hopene/tetraprenyl-beta-curcumene cyclase: HUT13_25935.
Squalene => Diplopterol. Squalene + H2O <=> Diplopterol (R07323, EC 4.2.1.129). Catalysed by squalene-hopene/tetraprenyl-beta-curcumene cyclase: HUT13_25935.
trans,trans-Farnesyl diphosphate => Pentalenene. trans,trans-Farnesyl diphosphate <=> Pentalenene + Diphosphate (R02305, EC 4.2.3.7). Catalysed by pentalenene synthase: HUT13_06550.
trans,trans-Farnesyl diphosphate => (1E,4S,5E,7R)-Germacra-1(10),5-dien-11-ol. trans,trans-Farnesyl diphosphate + H2O <=> (1E,4S,5E,7R)-Germacra-1(10),5-dien-11-ol + Diphosphate (R07647, EC 4.2.3.22). Catalysed by germacradienol/geosmin synthase: HUT13_25895.
(1E,4S,5E,7R)-Germacra-1(10),5-dien-11-ol => Geosmin. (1E,4S,5E,7R)-Germacra-1(10),5-dien-11-ol + H2O <=> Geosmin + Acetone (R09487, EC 4.1.99.16). Catalysed by germacradienol/geosmin synthase: HUT13_25895.
trans,trans-Farnesyl diphosphate => (-)-Germacrene D. trans,trans-Farnesyl diphosphate <=> (-)-Germacrene D + Diphosphate (R07648, EC 4.2.3.75). Catalysed by germacradienol/geosmin synthase: HUT13_25895.
